One subsystem of EMBL GEMs Bifidobacterium saguini DSM 23967, a genome-scale metabolic model of Bifidobacterium saguini DSM 23967: 35 reactions and 8 genes.
The model file names no subsystems; reactions are grouped by the subsystem or pathway that their identifiers have in BiGG, VMH, KEGG or MetaCyc, so a group may be only a fragment of its pathway.

1. 2-acyl-glycerophospho-ethanolamine acyltransferase (n-C12:0)
   2-Acyl-sn-glycero-3-phosphoethanolamine (n-C12:0) + ATP + Dodecanoate (n-C12:0) -> AMP + Phosphatidylethanolamine (didodecanoyl, n-C12:0) + Diphosphate  (cytosol)

2. 2-acyl-glycerophospho-ethanolamine acyltransferase (n-C14:0)
   2-Acyl-sn-glycero-3-phosphoethanolamine (n-C14:0) + ATP + Tetradecanoate (n-C14:0) -> AMP + Phosphatidylethanolamine (ditetradecanoyl, n-C14:0) + Diphosphate  (cytosol)

3. 2-acyl-glycerophospho-ethanolamine acyltransferase (n-C14:1)
   2-Acyl-sn-glycero-3-phosphoethanolamine (n-C14:1) + ATP + Tetradecenoate (n-C14:1) -> AMP + Phosphatidylethanolamine (ditetradec-7-enoyl, n-C14:1) + Diphosphate  (cytosol)

4. 2-acyl-glycerophospho-ethanolamine acyltransferase (n-C16:1)
   2-Acyl-sn-glycero-3-phosphoethanolamine (n-C16:1) + ATP + Hexadecenoate (n-C16:1) -> AMP + Phosphatidylethanolamine (dihexadec-9enoyl, n-C16:1) + Diphosphate  (cytosol)

5. 2-acyl-glycerophospho-ethanolamine acyltransferase (n-C18:1)
   2-Acyl-sn-glycero-3-phosphoethanolamine (n-C18:1) + ATP + Octadecenoate (n-C18:1) -> AMP + Phosphatidylethanolamine (dioctadec-11-enoyl, n-C18:1) + Diphosphate  (cytosol)

6. Aldose reductase (acetol)
   Acetol + H+ + NADH -> (R)-Propane-1,2-diol + NAD+  (cytosol)
   Genes: WP_033891047.1

7. Lysophospholipase L2 (2-acylglycerophosphotidate, n-C16:0), EC 3.1.1.5
   2-hexadecanoyl-sn-glycerol 3-phosphate + H2O -> Glycerol 3-phosphate + 2 H+ + Hexadecanoate (n-C16:0)  (cytosol)
   Genes: WP_033891435.1

8. Glycerol-3-phosphate acyltransferase (C16:0), EC 2.3.1.15
   Glycerol 3-phosphate + Palmitoyl-ACP (n-C16:0ACP) -> 1-hexadecanoyl-sn-glycerol 3-phosphate + Acyl carrier protein  (cytosol)

9. 1-hexadecanoyl-sn-glycerol 3-phosphate O-acyltransferase (n-C16:0), EC 2.3.1.51
   1-hexadecanoyl-sn-glycerol 3-phosphate + Palmitoyl-ACP (n-C16:0ACP) -> Acyl carrier protein + 1,2-dihexadecanoyl-sn-glycerol 3-phosphate  (cytosol)
   Genes: WP_033890108.1

10. CDP-diacylglycerol synthetase (n-C16:0), EC 2.7.7.41
   CTP + H+ + 1,2-dihexadecanoyl-sn-glycerol 3-phosphate -> CDP-1,2-dihexadecanoylglycerol + Diphosphate  (cytosol)
   Genes: WP_033891149.1

11. Phosphatidylglycerol synthase (n-C16:0), EC 2.7.8.5
   CDP-1,2-dihexadecanoylglycerol + Glycerol 3-phosphate -> CMP + H+ + Phosphatidylglycerophosphate (dihexadecanoyl, n-C16:0)  (cytosol)
   Genes: WP_033890097.1 or WP_033891133.1

12. Phosphatidylglycerol phosphate phosphatase (n-C16:0), EC 3.1.3.27
   H2O + Phosphatidylglycerophosphate (dihexadecanoyl, n-C16:0) -> Phosphatidylglycerol (dihexadecanoyl, n-C16:0) + Phosphate  (cytosol)

13. Phosphatidylserine syntase (n-C16:0), EC 2.7.8.8
   CDP-1,2-dihexadecanoylglycerol + L-Serine -> CMP + H+ + Phosphatidylserine (dihexadecanoyl, n-C16:0)  (cytosol)

14. Phosphatidylserine decarboxylase (n-C16:0), EC 4.1.1.65
   H+ + Phosphatidylserine (dihexadecanoyl, n-C16:0) -> CO2 + Phosphatidylethanolamine (dihexadecanoyl, n-C16:0)  (cytosol)

15. Glycerol-3-phosphate acyltransferase (C18:0), EC 2.3.1.15
   Glycerol 3-phosphate + Octadecanoyl-ACP (n-C18:0ACP) -> 1-octadecanoyl-sn-glycerol 3-phosphate + Acyl carrier protein  (cytosol)

16. 1-octadecanoyl-sn-glycerol 3-phosphate O-acyltransferase (n-C18:0), EC 2.3.1.51
   1-octadecanoyl-sn-glycerol 3-phosphate + Octadecanoyl-ACP (n-C18:0ACP) -> Acyl carrier protein + 1,2-dioctadecanoyl-sn-glycerol 3-phosphate  (cytosol)

17. CDP-diacylglycerol synthetase (n-C18:0), EC 2.7.7.41
   CTP + H+ + 1,2-dioctadecanoyl-sn-glycerol 3-phosphate -> CDP-1,2-dioctadecanoylglycerol + Diphosphate  (cytosol)
   Genes: WP_033891149.1

18. Phosphatidylserine syntase (n-C18:0), EC 2.7.8.8
   CDP-1,2-dioctadecanoylglycerol + L-Serine -> CMP + H+ + Phosphatidylserine (dioctadecanoyl, n-C18:0)  (cytosol)

19. Phosphatidylserine decarboxylase (n-C18:0), EC 4.1.1.65
   H+ + Phosphatidylserine (dioctadecanoyl, n-C18:0) -> CO2 + Phosphatidylethanolamine (dioctadecanoyl, n-C18:0)  (cytosol)

20. Glycerol-3-phosphate dehydrogenase (NAD), EC 1.1.1.94
   Glycerol 3-phosphate + NAD+ <-> Dihydroxyacetone phosphate + H+ + NADH  (cytosol)
   Genes: WP_033890610.1

21. Lysophospholipase L2 (2-acylglycerophosphoethanolamine, n-C16:0), EC 3.1.1.5
   2-Acyl-sn-glycero-3-phosphoethanolamine (n-C16:0) + H2O -> Sn-Glycero-3-phosphoethanolamine + H+ + Hexadecanoate (n-C16:0)  (cytosol)
   Genes: WP_033891435.1

22. Glycerophosphodiester phosphodiesterase (Glycerophosphoethanolamine), EC 3.1.4.46
   Sn-Glycero-3-phosphoethanolamine + H2O -> Ethanolamine + Glycerol 3-phosphate + H+  (cytosol)
   Genes: WP_033889917.1

23. Lysophospholipase L2 (2-acylglycerophosphoethanolamine, n-C18:0), EC 3.1.1.5
   2-Acyl-sn-glycero-3-phosphoethanolamine (n-C18:0) + H2O -> Sn-Glycero-3-phosphoethanolamine + H+ + Octadecanoate (n-C18:0)  (cytosol)
   Genes: WP_033891435.1

24. Phosphatidylglycerol phosphate phosphatase (periplasm, n-C16:0), EC 3.1.3.27
   H2O + Phosphatidylglycerophosphate (dihexadecanoyl, n-C16:0) -> Phosphatidylglycerol (dihexadecanoyl, n-C16:0) + Phosphate  (periplasm)

25. Cardiolipin synthase (periplasmic, n-C16:0)
   2 Phosphatidylglycerol (dihexadecanoyl, n-C16:0) <-> Cardiolipin (tetrahexadecanoyl, n-C16:0) + Glycerol  (periplasm)

26. Cardiolipin hydrolase (periplasm, n-C16:0)
   Cardiolipin (tetrahexadecanoyl, n-C16:0) + H2O -> H+ + 1,2-dihexadecanoyl-sn-glycerol 3-phosphate + Phosphatidylglycerol (dihexadecanoyl, n-C16:0)  (periplasm)

27. Phospholipase A1 (phosphatidate, n-C16:0) (periplasm), EC 3.1.1.32
   H2O + 1,2-dihexadecanoyl-sn-glycerol 3-phosphate -> 2-hexadecanoyl-sn-glycerol 3-phosphate + Hexadecanoate (n-C16:0)  (periplasm)

28. Phospholipase A1 (phosphatidylethanolamine, n-C12:0) (periplasm)
   H2O + Phosphatidylethanolamine (didodecanoyl, n-C12:0) -> 2-Acyl-sn-glycero-3-phosphoethanolamine (n-C12:0) + Dodecanoate (n-C12:0) + H+  (periplasm)

29. Phospholipase A1 (phosphatidylethanolamine, n-C14:0) (periplasm)
   H2O + Phosphatidylethanolamine (ditetradecanoyl, n-C14:0) -> 2-Acyl-sn-glycero-3-phosphoethanolamine (n-C14:0) + H+ + Tetradecanoate (n-C14:0)  (periplasm)

30. Phospholipase A1 (phosphatidylethanolamine, n-C14:1) (periplasm)
   H2O + Phosphatidylethanolamine (ditetradec-7-enoyl, n-C14:1) -> 2-Acyl-sn-glycero-3-phosphoethanolamine (n-C14:1) + H+ + Tetradecenoate (n-C14:1)  (periplasm)

31. Phospholipase A1 (phosphatidylethanolamine, n-C16:0) (periplasm), EC 3.1.1.32
   H2O + Phosphatidylethanolamine (dihexadecanoyl, n-C16:0) -> 2-Acyl-sn-glycero-3-phosphoethanolamine (n-C16:0) + H+ + Hexadecanoate (n-C16:0)  (periplasm)

32. Phospholipase A1 (phosphatidylethanolamine, n-C16:1) (periplasm)
   H2O + Phosphatidylethanolamine (dihexadec-9enoyl, n-C16:1) -> 2-Acyl-sn-glycero-3-phosphoethanolamine (n-C16:1) + H+ + Hexadecenoate (n-C16:1)  (periplasm)

33. Phospholipase A1 (phosphatidylethanolamine, n-C18:0) (periplasm), EC 3.1.1.32
   H2O + Phosphatidylethanolamine (dioctadecanoyl, n-C18:0) -> 2-Acyl-sn-glycero-3-phosphoethanolamine (n-C18:0) + H+ + Octadecanoate (n-C18:0)  (periplasm)

34. Phospholipase A1 (phosphatidylethanolamine, n-C18:1) (periplasm)
   H2O + Phosphatidylethanolamine (dioctadec-11-enoyl, n-C18:1) -> 2-Acyl-sn-glycero-3-phosphoethanolamine (n-C18:1) + H+ + Octadecenoate (n-C18:1)  (periplasm)

35. Sulfite reductase
   5 H+ + 3 NADH + Sulfite -> 3 H2O + Hydrogen sulfide + 3 NAD+  (cytosol)

Subsystem: Glycerophospholipid metabolism